Organism: Manihot esculenta
Source: MapMan bin assignment (MapMan store resource 540)

Genes assigned to this bin (2):
- LOC110621337 (29 kDa ribonucleoprotein, chloroplastic)
- LOC110623448 (29 kDa ribonucleoprotein, chloroplastic)

MapMan bin: RNA processing > organelle machinery > RNA homeostasis > plastidial mRNA stabilisation > ribonucleoprotein (CP29)
Identifier: 16.6.3.3.1
Parent bin: RNA processing > organelle machinery > RNA homeostasis > plastidial mRNA stabilisation
